DNA replication in Aquirufa rosea

Class: Genetic information processing. Proteins placed by automatic annotation (unreviewed entries).

Member: ribonucleoside-diphosphate reductase (EC 1.17.4.1). Genes: ESB04_06350 (A0A4Q1C056)
  a 2'-deoxyribonucleoside 5'-diphosphate + [thioredoxin]-disulfide + H2O = a ribonucleoside 5'-diphosphate + [thioredoxin]-dithiol [RHEA:23252]
Other members. Genes: ESB04_05850 (A0A4Q1BZW0)
